# Cell cycle organisation > cell cycle control > cyclin-dependent regulation > cyclin-dependent protein kinase inhibitor activities

Organism: Miscanthus sinensis
Source: MapMan bin assignment (PLAZA 5.0)

Cell cycle organisation > cell cycle control > cyclin-dependent regulation > cyclin-dependent protein kinase inhibitor activities > inhibitor (KRP/ICK) (9):
Misin01G204300, Misin02G192500, Misin02G480500, Misin03G200700, Misin04G209300, Misin08G300300, Misin18G009100, Misin18G092100, MisinT092400

Cell cycle organisation > cell cycle control > cyclin-dependent regulation > cyclin-dependent protein kinase inhibitor activities > inhibitor (SIM) (15):
Misin01G291700, Misin01G515000, Misin03G215400, Misin03G357400, Misin04G235900, Misin05G046300, Misin05G341700, Misin06G319800, Misin07G242500, Misin08G029200, Misin11G122800, Misin12G128000, Misin16G093300, Misin19G213900, MisinT391600

Identifier: 13.1.1.3
Parent bin: Cell cycle organisation > cell cycle control > cyclin-dependent regulation
Child terms with annotated genes: Cell cycle organisation > cell cycle control > cyclin-dependent regulation > cyclin-dependent protein kinase inhibitor activities > inhibitor (KRP/ICK) (9); Cell cycle organisation > cell cycle control > cyclin-dependent regulation > cyclin-dependent protein kinase inhibitor activities > inhibitor (SIM) (15)
